# Ubiquinone and other terpenoid-quinone biosynthesis - Rhizobium rhizogenes K84
KEGG pathway ara00130
Organism: Rhizobium rhizogenes K84 (Prokaryotes > Bacteria > Alphaproteobacteria > Rhizobium)
Derived from the reference map by orthology, which does not show that the pathway is active here.
Class: Metabolism > Metabolism of cofactors and vitamins

## Ubiquinone biosynthesis, prokaryotes, chorismate (+ polyprenyl-PP) => ubiquinol (module M00117, partly present)
1) Chorismate <=> 4-Hydroxybenzoate. Reaction R01302. No gene is listed for this step.
2) 4-Hydroxybenzoate + all-trans-Polyprenyl diphosphate => 4-Hydroxy-3-polyprenylbenzoate. all-trans-Polyprenyl diphosphate + 4-Hydroxybenzoate <=> 4-Hydroxy-3-polyprenylbenzoate + Diphosphate (R05000, EC 2.5.1.39). Catalysed by 4-hydroxybenzoate polyprenyltransferase: ubiA (Arad_1166), ubiA (Arad_3059).
3) 4-Hydroxy-3-polyprenylbenzoate => 2-Polyprenylphenol. Reaction R04985. No gene is listed for this step.
4) 2-Polyprenylphenol => 2-Polyprenyl-6-hydroxyphenol. Reaction R08768. No gene is listed for this step.
5) 2-Polyprenyl-6-hydroxyphenol => 2-Polyprenyl-6-methoxyphenol. 2-Polyprenyl-6-hydroxyphenol + S-Adenosyl-L-methionine <=> 2-Polyprenyl-6-methoxyphenol + S-Adenosyl-L-homocysteine (R08769, EC 2.1.1.222). Catalysed by 2-polyprenyl-6-hydroxyphenyl methylase / 3-demethylubiquinone-9 3-methyltransferase: ubiG (Arad_4133).
6) 2-Polyprenyl-6-methoxyphenol => 2-Methoxy-6-all-trans-polyprenyl-1,4-benzoquinol. 2-Polyprenyl-6-methoxyphenol + Oxygen <=> 2-Methoxy-6-all-trans-polyprenyl-1,4-benzoquinol + H2O (R12658, EC 1.14.13.-). Catalysed by 2-octaprenyl-6-methoxyphenol hydroxylase: Arad_2341, Arad_4454.
7) 2-Methoxy-6-all-trans-polyprenyl-1,4-benzoquinol => 5-Methoxy-2-methyl-3-(all-trans-polyprenyl)benzene-1,4-diol. S-Adenosyl-L-methionine + 2-Methoxy-6-all-trans-polyprenyl-1,4-benzoquinol <=> S-Adenosyl-L-homocysteine + 5-Methoxy-2-methyl-3-(all-trans-polyprenyl)benzene-1,4-diol (R09737, EC 2.1.1.201). Catalysed by demethylmenaquinone methyltransferase / 2-methoxy-6-polyprenyl-1,4-benzoquinol methylase: ubiE (Arad_0595).
8) 5-Methoxy-2-methyl-3-(all-trans-polyprenyl)benzene-1,4-diol => 3-Demethylubiquinol. Reaction R12067. No gene is listed for this step.
9) 3-Demethylubiquinol => Ubiquinol. S-Adenosyl-L-methionine + 3-Demethylubiquinol <=> S-Adenosyl-L-homocysteine + Ubiquinol (R12657, EC 2.1.1.64). Catalysed by 2-polyprenyl-6-hydroxyphenyl methylase / 3-demethylubiquinone-9 3-methyltransferase: ubiG.

## Further reactions
- Demethylmenaquinol => Menaquinol. Demethylmenaquinol + S-Adenosyl-L-methionine <=> Menaquinol + S-Adenosyl-L-homocysteine (R09736, EC 2.1.1.163). Catalysed by demethylmenaquinone methyltransferase / 2-methoxy-6-polyprenyl-1,4-benzoquinol methylase: ubiE.
- Phylloquinone => Phylloquinol. Phylloquinone + NADH + H+ <=> Phylloquinol + NAD+ (R03816, EC 1.6.5.2). Catalysed by NAD(P)H dehydrogenase (quinone): Arad_0487; NAD(P)H dehydrogenase (quinone): wrbA (Arad_2057), Arad_4419; NAD(P)H dehydrogenase (quinone): Arad_2883.
- Menaquinone => Menaquinol. Menaquinone + H+ + NADH <=> Menaquinol + NAD+ (R02964, EC 1.6.5.2). Catalysed by NAD(P)H dehydrogenase (quinone): Arad_0487; NAD(P)H dehydrogenase (quinone): wrbA, Arad_4419; NAD(P)H dehydrogenase (quinone): Arad_2883.
- 3-(4-Hydroxyphenyl)pyruvate => Homogentisate. 3-(4-Hydroxyphenyl)pyruvate + Oxygen <=> Homogentisate + CO2 (R02521, EC 1.13.11.27). Catalysed by 4-hydroxyphenylpyruvate dioxygenase: hppD (Arad_8211).
- 2-Polyprenyl-6-methoxyphenol + Oxygen <=> 2-Polyprenyl-6-methoxy-1,4-benzoquinone + H2O (R08773, EC 1.14.13.-). Catalysed by 2-octaprenyl-6-methoxyphenol hydroxylase: Arad_2341, Arad_4454.
- 2-Polyprenyl-6-methoxy-1,4-benzoquinone + S-Adenosyl-L-methionine <=> 2-Polyprenyl-3-methyl-6-methoxy-1,4-benzoquinone + S-Adenosyl-L-homocysteine (R08774). Catalysed by demethylmenaquinone methyltransferase / 2-methoxy-6-polyprenyl-1,4-benzoquinol methylase: ubiE.

## Other genes on the map
- Arad_0467: NAD(P)H dehydrogenase (quinone) protein
- Arad_3531: NAD(P)H dehydrogenase protein
